One subsystem of EMBL GEMs Saccharopolyspora jiangxiensis CGMCC 4 3529, a genome-scale metabolic model of Saccharopolyspora jiangxiensis CGMCC 4 3529: 18 reactions and 42 genes.
The model file names no subsystems; reactions are grouped by the subsystem or pathway that their identifiers have in BiGG, VMH, KEGG or MetaCyc, so a group may be only a fragment of its pathway.

1. Cytochrome oxidase bd (ubiquinol-8: 2 protons)
   2 H+ [cytosol] + 0.5 O2 [cytosol] + Ubiquinol-8 [cytosol] => H2O [cytosol] + Ubiquinone-8 [cytosol] + 2 H+ [extracellular space]
   Genes: WP_093351050.1 and WP_093351052.1 and WP_093351236.1 and WP_093353084.1

2. Formate dehydrogenase (quinone-8: 2 protons), EC 1.2.2.1
   Formate [cytosol] + 3 H+ [cytosol] + Ubiquinone-8 [cytosol] => CO2 [cytosol] + Ubiquinol-8 [cytosol] + 2 H+ [extracellular space]
   Genes: WP_093353027.1

3. Glucose dehydrogenase (ubiquinone-8 as acceptor) (periplasm)
   Ubiquinone-8 [cytosol] + D-Glucose [periplasm] + H2O [periplasm] => Ubiquinol-8 [cytosol] + D-Gluconate [periplasm] + H+ [periplasm]
   Genes: WP_093348536.1

4. L-Lactate dehydrogenase (ubiquinone), EC 1.1.2.3
   L-Lactate + Ubiquinone-8 => Pyruvate + Ubiquinol-8  (cytosol)
   Genes: WP_093344877.1 or (WP_093353113.1 and WP_093353116.1 and WP_093353749.1)

5. Pyruvate oxidase
   H2O + Pyruvate + Ubiquinone-8 => Acetate + CO2 + Ubiquinol-8  (cytosol)
   Genes: WP_093348838.1

6. NADH dehydrogenase (ubiquinone-8 )
   H+ + NADH + Ubiquinone-8 => NAD+ + Ubiquinol-8  (cytosol)
   Genes: WP_093349042.1 or WP_093353806.1

7. NADPH Quinone Reductase (Ubiquinone-8)
   H+ + NADPH + Ubiquinone-8 => NADP+ + Ubiquinol-8  (cytosol)
   Genes: WP_093345950.1

8. NAD transhydrogenase, EC 1.6.1.3
   NAD+ + NADPH => NADH + NADP+  (cytosol)
   Genes: WP_093345000.1 and WP_093345003.1 and WP_093345005.1

9. Nitrate reductase (Ubiquinol-8)
   2 H+ [cytosol] + Nitrate [cytosol] + Ubiquinol-8 [cytosol] => H2O [cytosol] + Nitrite [cytosol] + Ubiquinone-8 [cytosol] + 2 H+ [extracellular space]
   Genes: WP_093349212.1 and WP_093349215.1 and WP_093349217.1 and WP_093349220.1

10. Nitrite Reductase (NADH), EC 1.7.1.4
   5 H+ + 3 NADH + Nitrite => 2 H2O + 3 NAD+ + Ammonium  (cytosol)
   Genes: (WP_093356487.1 and WP_093358029.1) or (WP_093351688.1 and WP_093356485.1 and WP_093356486.1)

11. QRr
   H+ + NADPH + Ubiquinone => NADP+ + Ubiquinol  (cytosol)
   Genes: WP_093356268.1

12. Thioredoxin reductase (NADPH), EC 1.8.1.9
   H+ + NADPH + Oxidized thioredoxin => NADP+ + Reduced thioredoxin  (cytosol)
   Genes: WP_093349408.1 or WP_093350171.1 or WP_093350805.1 or WP_093356499.1 or WP_093357679.1 or WP_093358141.1 or WP_093358199.1

13. CYO1a
   2 H+ [cytosol] + 2 Ferricytochrome c [cytosol] + Ubiquinol [cytosol] => 2 H+ [extracellular space] + 2 Ferrocytochrome c C42H53FeN8O6S2 [cytosol] + Ubiquinone [cytosol]
   Genes: WP_093158884.1 and WP_093357892.1 and WP_093357893.1

14. CYO1b
   0.5 O2 + 2 Ferrocytochrome c C42H53FeN8O6S2 => H2O + 2 Ferricytochrome c  (cytosol)
   Genes: WP_093345948.1 and WP_093354173.1 and WP_093357888.1 and WP_093357891.1

15. L-Lactate dehydrogenase (menaquinone), EC 1.1.2.3
   L-Lactate + Menaquinone 8 => Menaquinol 8 + Pyruvate  (cytosol)
   Genes: WP_093344877.1 or (WP_093353113.1 and WP_093353116.1 and WP_093353749.1)

16. Nitrate reductase (Menaquinol-8)
   2 H+ [cytosol] + Menaquinol 8 [cytosol] + Nitrate [cytosol] => H2O [cytosol] + Menaquinone 8 [cytosol] + Nitrite [cytosol] + 2 H+ [extracellular space]
   Genes: WP_093349212.1 and WP_093349215.1 and WP_093349217.1 and WP_093349220.1

17. NADH dehydrogenase (menaquinone-8 & 0 protons)
   H+ + Menaquinone 8 + NADH => Menaquinol 8 + NAD+  (cytosol)
   Genes: WP_093355527.1

18. NADPH Quinone Reductase (Menaquinone-8)
   H+ + Menaquinone 8 + NADPH => Menaquinol 8 + NADP+  (cytosol)
   Genes: WP_093355527.1

Subsystem: Oxidative Phosphorylation